Pyruvate fermentation to lactate in Anaerosporobacter mobilis DSM 15930

Class: Fermentation. Proteins placed by automatic annotation (unreviewed entries).

Sub-pathway: (S)-lactate from pyruvate
Step 1 of 1: L-lactate dehydrogenase (EC 1.1.1.27). Genes: ldh (SAMN02746066_01971, A0A1M7IV34)
  (S)-lactate + NAD(+) = pyruvate + NADH + H(+) [RHEA:23444]
